Pathway: Riboflavin metabolism - Dysgonomonas sp. HDW5A
KEGG pathway dys00740
Organism: Dysgonomonas sp. HDW5A (Prokaryotes > Bacteria > Bacteroidota > Dysgonomonas)
Genes are placed on KEGG's reference pathway by orthology. The organism may not use every step.
Class: Metabolism > Metabolism of cofactors and vitamins

Riboflavin biosynthesis, plants and bacteria, GTP => riboflavin/FMN/FAD (module M00125, complete in this genome)
1. GTP => 2,5-Diamino-6-(5-phospho-D-ribosylamino)pyrimidin-4(3H)-one. GTP + 4 H2O <=> Formate + 2,5-Diamino-6-(5-phospho-D-ribosylamino)pyrimidin-4(3H)-one + 2 Orthophosphate (R00425, EC 3.5.4.25). Catalysed by 3,4-dihydroxy 2-butanone 4-phosphate synthase / GTP cyclohydrolase II: G7050_16330.
2. 2,5-Diamino-6-(5-phospho-D-ribosylamino)pyrimidin-4(3H)-one => 5-Amino-6-(5'-phosphoribosylamino)uracil. 2,5-Diamino-6-(5-phospho-D-ribosylamino)pyrimidin-4(3H)-one + H2O <=> 5-Amino-6-(5'-phosphoribosylamino)uracil + Ammonia (R03459, EC 3.5.4.26). Catalysed by diaminohydroxyphosphoribosylaminopyrimidine deaminase / 5-amino-6-(5-phosphoribosylamino)uracil reductase: ribD (G7050_06550).
3. 5-Amino-6-(5'-phosphoribosylamino)uracil => 5-Amino-6-(5'-phospho-D-ribitylamino)uracil. 5-Amino-6-(5'-phospho-D-ribitylamino)uracil + NADP+ <=> 5-Amino-6-(5'-phosphoribosylamino)uracil + NADPH + H+ (R03458, EC 1.1.1.193). Catalysed by diaminohydroxyphosphoribosylaminopyrimidine deaminase / 5-amino-6-(5-phosphoribosylamino)uracil reductase: ribD.
4. 5-Amino-6-(5'-phospho-D-ribitylamino)uracil => 5-Amino-6-(1-D-ribitylamino)uracil. 5-Amino-6-(5'-phospho-D-ribitylamino)uracil + H2O <=> 5-Amino-6-(1-D-ribitylamino)uracil + Orthophosphate (R07280, EC 3.1.3.104). Catalysed by FMN hydrolase / 5-amino-6-(5-phospho-D-ribitylamino)uracil phosphatase: G7050_02885.
5. New starting compound: D-Ribulose 5-phosphate => L-3,4-Dihydroxybutan-2-one 4-phosphate. D-Ribulose 5-phosphate <=> L-3,4-Dihydroxybutan-2-one 4-phosphate + Formate (R07281, EC 4.1.99.12). Catalysed by 3,4-dihydroxy 2-butanone 4-phosphate synthase / GTP cyclohydrolase II: G7050_16330.
6. 5-Amino-6-(1-D-ribitylamino)uracil + L-3,4-Dihydroxybutan-2-one 4-phosphate => 6,7-Dimethyl-8-(D-ribityl)lumazine. 5-Amino-6-(1-D-ribitylamino)uracil + L-3,4-Dihydroxybutan-2-one 4-phosphate <=> 6,7-Dimethyl-8-(D-ribityl)lumazine + 2 H2O + Orthophosphate (R04457, EC 2.5.1.78). Catalysed by 6,7-dimethyl-8-ribityllumazine synthase: G7050_12260.
7. 6,7-Dimethyl-8-(D-ribityl)lumazine => Riboflavin. 2 6,7-Dimethyl-8-(D-ribityl)lumazine <=> Riboflavin + 5-Amino-6-(1-D-ribitylamino)uracil (R00066, EC 2.5.1.9). Catalysed by riboflavin synthase: G7050_09000.
8. Riboflavin => FMN. ATP + Riboflavin <=> ADP + FMN (R00549, EC 2.7.1.26). Catalysed by riboflavin kinase / FMN adenylyltransferase: G7050_08825.
9. FMN => FAD. ATP + FMN <=> Diphosphate + FAD (R00161, EC 2.7.7.2). Catalysed by riboflavin kinase / FMN adenylyltransferase: G7050_08825.

Further reactions
FMN => Riboflavin. FMN + H2O <=> Riboflavin + Orthophosphate (R00548, EC 3.1.3.102). Catalysed by FMN hydrolase / 5-amino-6-(5-phospho-D-ribitylamino)uracil phosphatase: G7050_02885.
Prenol => Dimethylallyl phosphate. Prenol + ATP <=> Dimethylallyl phosphate + ADP (R12897, EC 2.7.1.-). Catalysed by hydroxyethylthiazole kinase: thiM (G7050_04650).

Modules complete in this genome
Riboflavin biosynthesis, plants and bacteria, GTP => riboflavin/FMN/FAD (M00125)
